Organism: Franzmannia pantelleriensis. Proteins placed by automatic annotation (unreviewed entries).

Sub-pathway: 5-aminolevulinate from L-glutamyl-tRNA(Glu)
Step 1 of 2: glutamyl-tRNA reductase (EC 1.2.1.70). Genes: hemA (SAMN05192555_107120, A0A1G9NF91)
  (S)-4-amino-5-oxopentanoate + tRNA(Glu) + NADP(+) = L-glutamyl-tRNA(Glu) + NADPH + H(+) [RHEA:12344]
Step 2 of 2: glutamate-1-semialdehyde 2,1-aminomutase (EC 5.4.3.8). Genes: hemL (SAMN05192555_105175, A0A1G9L718)
  (S)-4-amino-5-oxopentanoate = 5-aminolevulinate [RHEA:14265]

Sub-pathway: coproporphyrinogen-III from 5-aminolevulinate
Step 1 of 4: porphobilinogen synthase (EC 4.2.1.24). Genes: SAMN05192555_10996 (A0A1G9QDS5)
  2 5-aminolevulinate = porphobilinogen + 2 H2O + H(+) [RHEA:24064]
Step 2 of 4: hydroxymethylbilane synthase (EC 2.5.1.61). Genes: hemC (SAMN05192555_11364, A0A1G9TAL5)
  4 porphobilinogen + H2O = hydroxymethylbilane + 4 NH4(+) [RHEA:13185]
Step 3 of 4: uroporphyrinogen-III synthase (EC 4.2.1.75). Genes: SAMN05192555_11365 (A0A1G9TAQ0)
  hydroxymethylbilane = uroporphyrinogen III + H2O [RHEA:18965]
Step 4 of 4: uroporphyrinogen decarboxylase (EC 4.1.1.37). Genes: hemE (SAMN05192555_1134, A0A1G9T443)
  uroporphyrinogen III + 4 H(+) = coproporphyrinogen III + 4 CO2 [RHEA:19865]

Sub-pathway: protoporphyrinogen-IX from coproporphyrinogen-III (AdoMet route)
Step 1 of 1: coproporphyrinogen dehydrogenase (EC 1.3.98.3). Genes: SAMN05192555_108128 (A0A1G9PKJ6)
  coproporphyrinogen III + 2 S-adenosyl-L-methionine = protoporphyrinogen IX + 2 5'-deoxyadenosine + 2 L-methionine + 2 CO2 [RHEA:15425]

Sub-pathway: protoporphyrinogen-IX from coproporphyrinogen-III (O2 route)
Step 1 of 1: coproporphyrinogen oxidase (EC 1.3.3.3). Genes: hemF (SAMN05192555_111135, A0A1G9S4C5)
  coproporphyrinogen III + O2 + 2 H(+) = protoporphyrinogen IX + 2 CO2 + 2 H2O [RHEA:18257]

Sub-pathway: protoporphyrin-IX from protoporphyrinogen-IX
Step 1 of 1. Genes: SAMN05192555_105172 (A0A1G9L6T5), SAMN05192555_108159 (A0A1G9PQ46)
  protoporphyrinogen IX + 3 A = protoporphyrin IX + 3 AH2 [RHEA:62000]

Pathway: protoporphyrin-IX biosynthesis (porphyrin-containing compound metabolism) in Franzmannia pantelleriensis.
